Organism: Fragaria vesca
Source: MapMan bin assignment (PLAZA 5.0)

Genes assigned to this bin (1):
- FvH4_5g07080

MapMan bin: DNA damage response > base excision repair (BER) > apurinic/apyrimidinic (AP) endonuclease activities > AP-endonuclease (APE1)
Identifier: 14.5.10.1
Parent bin: DNA damage response > base excision repair (BER) > apurinic/apyrimidinic (AP) endonuclease activities
